Organism: Cicer arietinum ICC4958
Source: Carietinum_icc4958Cyc enzyme list, placed on PMN pathways by enzyme name (computationally predicted pathway/genome database)

Steps:
1. H+ + trans-cinnamate + dioxygen + NADPH => H2O + NADP+ + 2-coumarate (EC 1.14.13.14)
   no enzyme is linked to this step in the database
2. UDP-α-D-glucose + 2-coumarate => H+ + trans-β-D-glucosyl-2-hydroxycinnamate + UDP (EC 2.4.1.114)
   enzyme: o-coumarate glucosyltransferase, encoded by Ca_19091, Ca_13399, Ca_16968, Ca_22119, Ca_22120
3. trans-β-D-glucosyl-2-hydroxycinnamate => cis-β-D-glucosyl-2-hydroxycinnamate (EC 5.2.1)
   no enzyme is linked to this step in the database
4. cis-β-D-glucosyl-2-hydroxycinnamate + H2O => coumarinate + D-glucopyranose (EC 3.2.1.21)
   no enzyme is linked to this step in the database
5. H+ + coumarinate => coumarin + H2O (spontaneous)

Genes (5): Ca_19091, Ca_13399, Ca_16968, Ca_22119, Ca_22120

The pathway described above is: coumarin biosynthesis (via 2-coumarate)

Identifier: PWY-5176
Pathway class: Coumarins Biosynthesis
Linked pathways: trans-cinnamate -> phenylpropanoid biosynthesis, initial reactions
Evidence in the reference record: experimental
References: PMID 15579073, 16472213, 15579072, 4153528, 13917373, 16661155, 14458750, 13753452, 5921806, 16656000, 5836500, 16662108, 13673026

Summary (from the reference record of this pathway):
ARACYC The presence of this pathway in Arabidopsis has been inferred based on the observation of o- and p-coumarate in Arabidopsis metabolite profilies (Sumner, personal communication). METACYC General background: A widespread group of phenolics in plants termed coumarins constitute lactones of phenylpropanoids with a 2H-benzopyran-2-one nucleus. At least 1000 natural occurring coumarins, among them about 300 simple coumarins have been found in many families of higher plants with an especially high number of structural variations encountered in the Apiaceae. The biosynthesis of the simplest member described in this pathway, i.e. coumarin represents both the specific compound and serves as an eponym of the entire compound class. Coumarin belongs to the most common coumarins in plants. The numerous pharmacological and physiological effects of coumarin and its more complex derivatives such as the furanocoumarins and prenylated coumarins have drawn significant interest of researchers across different scientific areas. Coumarins are known to exhibit anti-inflammatory as well as antioxidant activities and often serve as model compounds for synthetic drugs [PMID 15579073] [PMID 16472213]. Moreover, extensive research into their pharmacological and therapeutic properties for many years has resulted in the acknowledgment of their therapeutic role in the treatment of cancer [PMID 15579072]. About the pathway: In contrast to most of the coumarins, which are biosynthesized through 4-coumaric acid and umbelliferone, the formation of coumarin occurs via 2-coumaric acid [PMID 4153528]. In general phenylalanine and trans-cinnamic acid are considered the precursor for the coumarin biosynthesis but Stoker [PMID 13917373] also reported the formation of coumarin from cis-cinnamic acid. Although free coumarin is found in small amounts in plants their β-glucoside(s) is the predominant accumulating compound. The corresponding glucosyltransferase has been partially purified from and characterized in Melilotus alba [PMID 16661155]. Interestingly, the formed trans-2-coumarate β-D-glucoside was not accepted as substrate for the subsequent β-glucosidase reaction. The enzyme only catalyzed the cis-isomer, i.e. coumarinic acid β-D-glucoside (also referred to as bound coumarin - [PMID 14458750]) forming coumarinate [PMID 13753452]. The way the isomerization occurs is not entirely resolved. While there is strong evidence that the trans-cis isomerization occurs spontaneously by means of UV-light [PMID 5921806] [PMID 16656000] the existence of a light-induced isomerase enzyme system has not been ruled out. Stoker [PMID 5836500] presented evidence for the involvement of an isomerase system in this process and found that plants kept in daylight or in the dark did not significantly differ with regard to the amount of coumarin. The last step of the pathway is the spontaneous lactonization of coumarinate forming coumarin. The typical 'hay' smell of coumarin is only found when plants are wounded. It has been established that the glucosylated coumarins accumulate in the vacuole while the β-glucosidase is located to the extraplasmatic space [PMID 16662108]. Hence, the physical contact of the enzyme and its substrate (coumarin glucosides) only occurs after the breakup of the cell and its organelles. Coumarin itself is not a dead end product but is rather readily further metabolized [PMID 13673026].
